B cell receptor signaling pathway - Pteropus alecto (black flying fox)
KEGG pathway pale04662
Organism: Pteropus alecto (black flying fox) (Eukaryotes > Animals > Mammals > Chiroptera)
Genes are placed on KEGG's reference pathway by orthology. The organism may not use every step.
Class: Organismal Systems > Immune system

Interactions and regulation (reference wiring, genes placed by orthology):
- 102892050 [IGH] activates LYN.
- LYN phosphorylates CD79A, CD79B, BTK, SYK and CD19.
- LYN activates DAPP1 by phosphorylation.
- LYN activates BANK1.
- SYK phosphorylates BLNK and PLCG2.
- SYK activates PIK3AP1 by phosphorylation.
- BLNK binds BTK and GRB2.
- BTK phosphorylates PLCG2.
- PLCG2 binds BLNK.
- PLCG2 is linked to RASGRP3 and PRKCB via Diacylglycerol.
- PLCG2 activates D-myo-Inositol 1,4,5-trisphosphate.
- PRKCB activates CARD11 by phosphorylation.
- RASGRP3 activates HRAS/KRAS/NRAS.
- HRAS/KRAS/NRAS acts indirectly on FOS/JUN.
- HRAS/KRAS/NRAS activates RAF1.
- RAF1 activates MAP2K1/MAP2K2 by phosphorylation.
- MAP2K1/MAP2K2 activates MAPK3/MAPK1 by phosphorylation.
- MAPK3/MAPK1 activates FOS/JUN by phosphorylation.
- GRB2 binds SOS1/SOS2.
- SOS1/SOS2 activates RASGRP3.
- PIK3AP1 binds PIK3CB group (PIK3CB, PIK3CA, PIK3CD, PIK3R1, PIK3R2, 102891637 [PIK3R1_2_3]).
- PIK3CB group is linked to AKT3/AKT1/AKT2 via Phosphatidylinositol-3,4,5-trisphosphate.
- AKT3/AKT1/AKT2 inhibits GSK3B by phosphorylation.
- AKT3/AKT1/AKT2 phosphorylates the complex of IKBKB + IKBKG + CHUK.
- DAPP1 activates RAC1/RAC2/RAC3.
- BANK1 binds PLCG2.
- CD19 activates PIK3CB group and VAV1/VAV2/VAV3.
- PTPN6 binds CD22 and CD72.
- PTPN6 inhibits BTK and SYK by dephosphorylation.
- BLK binds BANK1.
- BLK activates PLCG2 by phosphorylation.
- VAV1/VAV2/VAV3 binds BLNK.
- VAV1/VAV2/VAV3 activates RAC1/RAC2/RAC3.
- Calcium cation activates PPP3CA group (PPP3CA, PPP3CB, PPP3CC, PPP3R1, PPP3R2).
- PPP3CA group dephosphorylates NFATC2/NFATC1/NFATC3.
- INPP5D/INPPL1 binds 102893641 [FCGR2B].
- INPP5D/INPPL1 inhibits Phosphatidylinositol-3,4,5-trisphosphate by dephosphorylation.
- The complex of MALT1 + BCL10 + CARD11 activates IKBKG by ubiquitination.
- IKBKB phosphorylates NFKBIB/NFKBIA/NFKBIE.
- NFKBIB/NFKBIA/NFKBIE dissociates from NFKB1/RELA.

Genes:
- PIK3CB (102880320): phosphatidylinositol 4,5-bisphosphate 3-kinase catalytic subunit beta isoform [K00922; EC 2.7.1.153]
- PIK3CA (102889227): phosphatidylinositol 4,5-bisphosphate 3-kinase catalytic subunit alpha isoform [K00922; EC 2.7.1.153]
- PIK3CD (102889576): LOW QUALITY PROTEIN: phosphatidylinositol 4,5-bisphosphate 3-kinase catalytic subunit delta isoform [K00922; EC 2.7.1.153]
- NFKB1 (102880692): nuclear factor NF-kappa-B p105 subunit isoform X1 [K02580]
- NFKBIB (102881802): NF-kappa-B inhibitor beta [K02581]
- PIK3R1 (102879163): phosphatidylinositol 3-kinase regulatory subunit alpha isoform X1 [K02649]
- PIK3R2 (102879453): phosphatidylinositol 3-kinase regulatory subunit beta [K02649]
- 102891637: phosphoinositide-3-kinase regulatory subunit alpha/beta/delta [K02649]
- HRAS (102896270): GTPase HRas isoform X3 [K02833]
- GSK3B (102882441): glycogen synthase kinase-3 beta isoform X4 [K03083; EC 2.7.11.26]
- INPP5D (102882532): phosphatidylinositol 3,4,5-trisphosphate 5-phosphatase 1 [K03084; EC 3.1.3.86]
- SOS1 (102882462): son of sevenless homolog 1 isoform X1 [K03099]
- SOS2 (102889597): son of sevenless homolog 2 [K03099]
- CR2 (102883716): complement receptor type 2 [K04012]
- PPP3CA (102880029): serine/threonine-protein phosphatase 2B catalytic subunit alpha isoform isoform X1 [K04348; EC 3.1.3.16]
- PPP3CB (102883156): serine/threonine-protein phosphatase 2B catalytic subunit beta isoform isoform X1 [K04348; EC 3.1.3.16]
- PPP3CC (102898473): serine/threonine-protein phosphatase 2B catalytic subunit gamma isoform isoform X1 [K04348; EC 3.1.3.16]
- GRB2 (102878822): growth factor receptor-bound protein 2 isoform X1 [K04364]
- RAF1 (102893439): RAF proto-oncogene serine/threonine-protein kinase isoform X1 [K04366; EC 2.7.11.1]
- MAP2K1 (102897122): dual specificity mitogen-activated protein kinase kinase 1 isoform X1 [K04368; EC 2.7.12.2]
- MAP2K2 (102879034): dual specificity mitogen-activated protein kinase kinase 2 [K04369; EC 2.7.12.2]
- MAPK3 (102885749): mitogen-activated protein kinase 3 [K04371; EC 2.7.11.24]
- MAPK1 (102895390): mitogen-activated protein kinase 1 [K04371; EC 2.7.11.24]
- FOS (102891428): proto-oncogene c-Fos [K04379]
- RAC1 (102897644): ras-related C3 botulinum toxin substrate 1 isoform X1 [K04392]
- NFATC1 (102880857): nuclear factor of activated T-cells, cytoplasmic 1 isoform X1 [K04446]
- JUN (102896121): transcription factor AP-1 [K04448]
- AKT3 (102879337): RAC-gamma serine/threonine-protein kinase isoform X1 [K04456; EC 2.7.11.1]
- AKT1 (102885144): RAC-alpha serine/threonine-protein kinase isoform X1 [K04456; EC 2.7.11.1]
- AKT2 (102898305): LOW QUALITY PROTEIN: RAC-beta serine/threonine-protein kinase [K04456; EC 2.7.11.1]
- CHUK (102879469): inhibitor of nuclear factor kappa-B kinase subunit alpha [K04467; EC 2.7.11.10]
- NFKBIA (102891056): NF-kappa-B inhibitor alpha [K04734]
- RELA (102878395): transcription factor p65 [K04735]
- PTPN6 (102895931): tyrosine-protein phosphatase non-receptor type 6 isoform X2 [K05697; EC 3.1.3.48]
- VAV1 (102883521): proto-oncogene vav [K05730]
- VAV2 (102884766): guanine nucleotide exchange factor VAV2 [K05730]
- VAV3 (102886772): guanine nucleotide exchange factor VAV3 [K05730]
- LYN (102880204): tyrosine-protein kinase Lyn isoform X1 [K05854; EC 2.7.10.2]
- SYK (102888426): tyrosine-protein kinase SYK isoform X1 [K05855; EC 2.7.10.2]
- PLCG2 (102883128): 1-phosphatidylinositol 4,5-bisphosphate phosphodiesterase gamma-2 [K05859; EC 3.1.4.11]
- NFKBIE (102887733): NF-kappa-B inhibitor epsilon [K05872]
- PPP3R1 (102894471): calcineurin subunit B type 1 [K06268]
- PPP3R2 (102895490): calcineurin subunit B type 2 [K06268]
- CD19 (102885256): B-lymphocyte antigen CD19 [K06465]
- CD22 (102879683): CD22 antigen [K06467]
- CD72 (102888182): CD72 antigen [K06504]
- CD79A (102894787): CD79A antigen [K06506]
- CD79B (102897922): CD79B antigen [K06507]
- CD81 (102889806): CD81 antigen [K06508]
- 102892050: immunoglobulin heavy chain [K06856]
- IKBKB (102893261): inhibitor of nuclear factor kappa-B kinase subunit beta isoform X1 [K07209; EC 2.7.11.10]
- IKBKG (102880203): NF-kappa-B essential modulator isoform X1 [K07210]
- CARD11 (102879559): caspase recruitment domain-containing protein 11 [K07367]
- BCL10 (102881834): B-cell lymphoma/leukemia 10 isoform X2 [K07368]
- MALT1 (107195812): mucosa-associated lymphoid tissue lymphoma translocation protein 1 [K07369; EC 3.4.22.-]
- BTK (102878592): tyrosine-protein kinase BTK [K07370; EC 2.7.10.2]
- BLNK (102889376): B-cell linker protein [K07371]
- KRAS (102895590): GTPase KRas isoform X1 [K07827]
- NRAS (102885950): GTPase NRas isoform X2 [K07828]
- RAC2 (102885507): ras-related C3 botulinum toxin substrate 2 [K07860]
- RAC3 (102887421): ras-related C3 botulinum toxin substrate 3 [K07861]
- BLK (102898235): tyrosine-protein kinase Blk [K08890; EC 2.7.10.2]
- DAPP1 (102878096): dual adapter for phosphotyrosine and 3-phosphotyrosine and 3-phosphoinositide [K12229]
- PIK3AP1 (102897337): phosphoinositide 3-kinase adapter protein 1 [K12230]
- RASGRP3 (102888491): ras guanyl-releasing protein 3 [K12362]
- 102893641: low affinity immunoglobulin gamma Fc receptor II-b [K12560]
- INPPL1 (102890098): phosphatidylinositol 3,4,5-trisphosphate 5-phosphatase 2 [K15909; EC 3.1.3.86]
- NFATC2 (102886274): nuclear factor of activated T-cells, cytoplasmic 2 isoform X1 [K17332]
- NFATC3 (102884312): LOW QUALITY PROTEIN: nuclear factor of activated T-cells, cytoplasmic 3 [K17333]
- PRKCB (102880663): protein kinase C beta type [K19662; EC 2.7.11.13]
- BANK1 (102880956): B-cell scaffold protein with ankyrin repeats [K26239]
